A KEGG organism pathway
Organism: Psychrobacter alimentarius (Prokaryotes > Bacteria > other Gammaproteobacteria > Psychrobacter)
Projected from a reference pathway through KEGG orthologs, so not all of it need apply to this organism.

## Reaction sequence 1
Step 1: Acetyl-CoA + Oxaloacetate <=> Citrate. Citrate + CoA <=> Acetyl-CoA + H2O + Oxaloacetate (R00351, EC 2.3.3.1). Catalysed by citrate synthase: A3K91_0126.
Step 2: Citrate <=> cis-Aconitate. Citrate <=> cis-Aconitate + H2O (R01325, EC 4.2.1.3). Catalysed by aconitate hydratase: A3K91_2628; aconitate hydratase 2 / 2-methylisocitrate dehydratase: A3K91_1865.
Step 3: cis-Aconitate <=> Isocitrate. Isocitrate <=> cis-Aconitate + H2O (R01900, EC 4.2.1.3). Catalysed by aconitate hydratase: A3K91_2628; aconitate hydratase 2 / 2-methylisocitrate dehydratase: A3K91_1865.
Step 4: Isocitrate => Glyoxylate. Isocitrate <=> Succinate + Glyoxylate (R00479, EC 4.1.3.1). Catalysed by isocitrate/methylisocitrate lyase: A3K91_2079.
Step 5: Acetyl-CoA + Glyoxylate <=> (S)-Malate. (S)-Malate + CoA <=> Acetyl-CoA + H2O + Glyoxylate (R00472, EC 2.3.3.9). Catalysed by malate synthase: A3K91_2097.
Step 6: (S)-Malate <=> Oxaloacetate. (S)-Malate + NAD+ <=> Oxaloacetate + NADH + H+ (R00342, EC 1.1.1.37). Catalysed by malate dehydrogenase: A3K91_2269.

## Further reactions
* Acetyl-CoA => Acetoacetyl-CoA. 2 Acetyl-CoA <=> CoA + Acetoacetyl-CoA (R00238, EC 2.3.1.9). Catalysed by acetyl-CoA C-acetyltransferase: A3K91_1027, A3K91_1698, A3K91_0324.
* 2-Phosphoglycolate => Glycolate. 2-Phosphoglycolate + H2O <=> Glycolate + Orthophosphate (R01334, EC 3.1.3.18). Catalysed by phosphoglycolate phosphatase: A3K91_0330, A3K91_2705.
* Hydrogen peroxide => Oxygen. 2 Hydrogen peroxide <=> Oxygen + 2 H2O (R00009, EC 1.11.1.6). Catalysed by catalase: A3K91_0661.
* Glycine => L-Serine. 5,10-Methylenetetrahydrofolate + Glycine + H2O <=> Tetrahydrofolate + L-Serine (R00945, EC 2.1.2.1). Catalysed by glycine hydroxymethyltransferase: A3K91_0364.
* Hydroxypyruvate => D-Glycerate. D-Glycerate + NAD+ <=> Hydroxypyruvate + NADH + H+ (R01388, EC 1.1.1.29). Catalysed by glycerate dehydrogenase: A3K91_2536.
* Glycine => Ammonia. Glycine + Tetrahydrofolate + NAD+ <=> 5,10-Methylenetetrahydrofolate + Ammonia + CO2 + NADH + H+ (R01221, EC 1.4.1.27). Catalysed by glycine cleavage system P protein (glycine dehydrogenase): A3K91_1771; dihydrolipoyl dehydrogenase: A3K91_0133, A3K91_1848; glycine cleavage system T protein (aminomethyltransferase): A3K91_1768; glycine cleavage system H protein: A3K91_1769.
* Glycolate <=> Glyoxylate. Glycolate + NAD+ <=> Glyoxylate + NADH + H+ (R00717, EC 1.1.1.29). Catalysed by glycerate dehydrogenase: A3K91_2536.
* L-Glutamate => L-Glutamine. ATP + L-Glutamate + Ammonia <=> ADP + Orthophosphate + L-Glutamine (R00253, EC 6.3.1.2). Catalysed by glutamine synthetase: A3K91_1438.
* D-Glycerate <=> 2-Hydroxy-3-oxopropanoate. D-Glycerate + NAD+ <=> 2-Hydroxy-3-oxopropanoate + NADH + H+ (R01745, EC 1.1.1.60). Catalysed by 2-hydroxy-3-oxopropionate reductase: A3K91_1998.
* D-Glycerate <=> 2-Hydroxy-3-oxopropanoate. D-Glycerate + NADP+ <=> 2-Hydroxy-3-oxopropanoate + NADPH + H+ (R01747, EC 1.1.1.60). Catalysed by 2-hydroxy-3-oxopropionate reductase: A3K91_1998.
* D-Glycerate => 2-Phospho-D-glycerate. D-Glycerate + ATP <=> 2-Phospho-D-glycerate + ADP (R08572, EC 2.7.1.165). Catalysed by glycerate 2-kinase: A3K91_0980.
* Acetate => Acetyl-CoA. ATP + Acetate + CoA <=> AMP + Diphosphate + Acetyl-CoA (R00235, EC 6.2.1.1). Catalysed by acetyl-CoA synthetase: A3K91_1731, A3K91_0236.
* N-Formylderivatives => Formate. 10-Formyltetrahydrofolate + H2O <=> Formate + Tetrahydrofolate (R00944, EC 3.5.1.10). Catalysed by formyltetrahydrofolate deformylase: A3K91_2212.

The pathway described above: Glyoxylate and dicarboxylate metabolism - Psychrobacter alimentarius
KEGG pathway pali00630
Class: Metabolism > Carbohydrate metabolism

## Modules complete in this genome
* Glyoxylate cycle (M00012)
* Glycine cleavage system (M00621)
